Model Exported from COBRA Toolbox (emilpaulitz/PCM): MetaCyc:sucrose biosynthesis I (from photosynthesis)
Organism: Adiantum capillus-veneris
7 reactions and 21 genes.

- H2O, water + Fructose 1,6-bisphosphate → Orthophosphate + 2 H+, proton + D-Fructose 6-phosphate in the chloroplast. D-Fructose-1,6-bisphosphate 1-phosphohydrolase (EC 3.1.3.11), encoded by HCEF1 or lcl_JABFUD020000011.1_prot_KAI5073597.1_769. Rhea 11064, 11065; KEGG R00762; MetaNetX MNXR147046.
- NAD+ + Orthophosphate + Glyceraldehyde 3-phosphate ⇌ NADH + H+, proton + 3-Phospho-D-glyceroyl phosphate in the chloroplast. D-glyceraldehyde-3-phosphate:NAD+ oxidoreductase (phosphorylating) (EC 1.2.1.12, 1.2.1.59), no gene assigned. Rhea 10300, 10301; KEGG R01061; MetaNetX MNXR191943.
- Fructose 1,6-bisphosphate ⇌ 4 H+, proton + Dihydroxyacetone phosphate + Glyceraldehyde 3-phosphate in the chloroplast. D-fructose-1,6-bisphosphate D-glyceraldehyde-3-phosphate-lyase (glycerone-phosphate-forming) (EC 4.1.2.13), encoded by LOC147445511 or LOC147438209 or LOC147436027 or lcl_JABFUD020000012.1_prot_KAI5072190.1_247 or lcl_JABFUD020000018.1_prot_KAI5066161.1_570. Rhea 14729, 14730; KEGG R01068; MetaNetX MNXR153519.
- Adenosine 5-triphosphate + 3-Phosphoglycerate ⇌ Adenosine 5-diphosphate + 3-Phospho-D-glyceroyl phosphate in the chloroplast. ATP:3-phospho-D-glycerate 1-phosphotransferase (EC 2.7.2.3), encoded by LOC147426550 or lcl_JABFUD020000024.1_prot_KAI5060236.1_498 or lcl_JABFUD020000025.1_prot_KAI5058986.1_79. Rhea 14801, 14802; KEGG R01512; MetaNetX MNXR191159.
- alpha-D-Glucose 6-phosphate ⇌ D-Fructose 6-phosphate in the chloroplast. alpha-D-Glucose 6-phosphate ketol-isomerase (EC 5.3.1.9), encoded by LOC147445166 or lcl_JABFUD020000005.1_prot_KAI5079828.1_799. Rhea 11816, 11817; KEGG R02740; MetaNetX MNXR197739.
- UDP-Glucose + D-Fructose 6-phosphate → Uridine diphosphate + H+, proton + Sucrose 6'-phosphate in the chloroplast. UDP-glucose:D-fructose-6-phosphate 2-alpha-D-glucosyltransferase (EC 2.4.1.14), encoded by Potri.018G124700 or Potri.018G025100 or Potri.006G064300 or Potri.017G057800 or Potri.013G095500 or Potri.001G317600. Rhea 22172, 22173; KEGG R00766; MetaNetX MNXR152236. Evidence and GPR from Uniprot or BRENDA
- H2O, water + Sucrose 6'-phosphate → Orthophosphate + 2 H+, proton + Sucrose in the chloroplast. sucrose-6F-phosphate phosphohydrolase (EC 3.1.3.24), encoded by Potri.006G199800 or Potri.008G013300 or Potri.016G066100. Rhea 19289, 19290; KEGG R00805; MetaNetX MNXR146446. Evidence and GPR from Uniprot or BRENDA

Genes: HCEF1, lcl_JABFUD020000011.1_prot_KAI5073597.1_769, LOC147445511, LOC147438209, LOC147436027, lcl_JABFUD020000012.1_prot_KAI5072190.1_247, lcl_JABFUD020000018.1_prot_KAI5066161.1_570, LOC147426550, lcl_JABFUD020000024.1_prot_KAI5060236.1_498, lcl_JABFUD020000025.1_prot_KAI5058986.1_79, LOC147445166, lcl_JABFUD020000005.1_prot_KAI5079828.1_799, Potri.006G199800, Potri.008G013300, Potri.016G066100, Potri.018G124700, Potri.018G025100, Potri.006G064300, Potri.017G057800, Potri.013G095500, Potri.001G317600